Pathway: Ribosome biogenesis in eukaryotes - Janibacter melonis
KEGG pathway jme03008
Organism: Janibacter melonis (Prokaryotes > Bacteria > Actinomycetota > Janibacter)
Genes are placed on KEGG's reference pathway by orthology. The organism may not use every step.
Class: Genetic Information Processing > Translation

[Genes]
* EEW87_010045: ribonuclease III [K03685; EC 3.1.26.3]
* EEW87_004690: oligoribonuclease [K13288; EC 3.1.-.-]
* EEW87_011275: phosphotransferase [K07178; EC 2.7.11.1]
